Organism: Aquilegia oxysepala
Source: MapMan bin assignment (PLAZA 5.0)

Genes assigned to this bin (1):
- Aqoxy1G01357

MapMan bin: Photosynthesis > photophosphorylation > photosystem I > assembly and maintenance > assembly factor (Y3IP1)
Identifier: 1.1.4.3.6
Parent bin: Photosynthesis > photophosphorylation > photosystem I > assembly and maintenance
